Adenosylcobalamin biosynthesis in Natrinema hispanicum

Class: Cofactor biosynthesis. Proteins placed by automatic annotation (unreviewed entries).

Sub-pathway: cob(II)yrinate a,c-diamide from sirohydrochlorin (anaerobic route)
Step 10 of 10: cobyrinate a,c-diamide synthase (glutamine-hydrolyzing) (EC 6.3.5.11). Genes: cbiA (SAMN04488694_10190, A0A1G6JP12)
  cob(II)yrinate + 2 L-glutamine + 2 ATP + 2 H2O = cob(II)yrinate a,c diamide + 2 L-glutamate + 2 ADP + 2 phosphate + 2 H(+) [RHEA:26289]

Sub-pathway: adenosylcobalamin from cob(II)yrinate a,c-diamide
Step 7 of 7: adenosylcobinamide-GDP ribazoletransferase (EC 2.7.8.26). Genes: cobS (SAMN04488694_11837, A0A1I0IAK1)
  alpha-ribazole + adenosylcob(III)inamide-GDP = adenosylcob(III)alamin + GMP + H(+) [RHEA:16049]
  alpha-ribazole 5'-phosphate + adenosylcob(III)inamide-GDP = adenosylcob(III)alamin 5'-phosphate + GMP + H(+) [RHEA:23560]

Not placed at a step:
Other members. Genes: SAMN04488694_10183 (A0A1G6JKR3), SAMN04488694_10184 (A0A1G6JKX5), cbiM (SAMN04488694_103283, A0A1G6KNN1), cobD (SAMN04488694_11836, A0A1G6U1E6), SAMN04488694_101266 (A0A1H9YVN1), SAMN04488694_101267 (A0A1H9YXG9), cbiN (SAMN04488694_103282, A0A1I0BLT6), cobQ (SAMN04488694_1405, A0A1I0JEW1)
